Sphingolipid metabolism - Emticicia sp. 21SJ11W-3
KEGG pathway emz00600
Organism: Emticicia sp. 21SJ11W-3 (Prokaryotes > Bacteria > Bacteroidota > Emticicia)
Genes are placed on KEGG's reference pathway by orthology. The organism may not use every step.
Class: Metabolism > Lipid metabolism

## Reactions
* Digalactosylceramide => Galactosylceramide. Digalactosylceramide + H2O <=> Galactosylceramide + D-Galactose (R04019, EC 3.2.1.22). Catalysed by alpha-galactosidase: MB380_14635, MB380_14640.
* Glucosylceramide => N-Acylsphingosine. Glucosylceramide + H2O <=> D-Glucose + N-Acylsphingosine (R01498, EC 3.2.1.45). Catalysed by glucosylceramidase: MB380_16780.
* Gangliotriaosylceramide-II3 sulfate => Lactosylceramide sulfate. Gangliotriaosylceramide-II3 sulfate + H2O <=> Lactosylceramide sulfate + N-Acetyl-D-galactosamine (R12963, EC 3.2.1.52). Catalysed by hexosaminidase: MB380_05045, MB380_17310.
* Globoside => alpha-D-Galactosyl-(1->4)-beta-D-galactosyl-(1->4)-beta-D-glucosyl-(1<->1)-ceramide. alpha-D-Galactosyl-(1->4)-beta-D-galactosyl-(1->4)-beta-D-glucosyl-(1<->1)-ceramide + N-Acetyl-D-galactosamine <=> Globoside + H2O (R04184, EC 3.2.1.52). Catalysed by hexosaminidase: MB380_05045, MB380_17310.
* alpha-D-Galactosyl-(1->4)-beta-D-galactosyl-(1->4)-beta-D-glucosyl-(1<->1)-ceramide => Lactosylceramide. alpha-D-Galactosyl-(1->4)-beta-D-galactosyl-(1->4)-beta-D-glucosyl-(1<->1)-ceramide + H2O <=> D-Galactose + Lactosylceramide (R03618, EC 3.2.1.22). Catalysed by alpha-galactosidase: MB380_14635, MB380_14640.
* N-Acetyl-D-galactosaminyl-(N-acetylneuraminyl)-D-galactosyl-D-glucosylceramide => GM3. N-Acetyl-D-galactosaminyl-(N-acetylneuraminyl)-D-galactosyl-D-glucosylceramide + H2O <=> GM3 + N-Acetyl-D-galactosamine (R04586, EC 3.2.1.52). Catalysed by hexosaminidase: MB380_05045, MB380_17310.
* GA2 => Lactosylceramide. GA2 + H2O <=> Lactosylceramide + N-Acetyl-D-galactosamine (R03492, EC 3.2.1.52). Catalysed by hexosaminidase: MB380_05045, MB380_17310.
* D-Glucosylsphingosine => Sphingosine. D-Glucosylsphingosine + H2O <=> D-Glucose + Sphingosine (R13178, EC 3.2.1.45). Catalysed by glucosylceramidase: MB380_16780.
